Intestinal immune network for IgA production - Alligator sinensis (Chinese alligator)
KEGG pathway asn04672
Organism: Alligator sinensis (Chinese alligator) (Eukaryotes > Animals > Reptiles > Crocodylia)
Genes are placed on KEGG's reference pathway by orthology. The organism may not use every step.
Class: Organismal Systems > Immune system

Interactions and regulation (reference wiring, genes placed by orthology):
- Key: -> activation, -| inhibition, => induced expression, =| repressed expression, --- binding, -+- dissociation, ..> indirect effect, -/- lost interaction, ... state change.
- CD80/CD86 -> CD28 (binding/association)
- 102368015 [MHC2] group (102368015 [MHC2], 102376901 [MHC2], 102377679 [MHC2], 102379029 [MHC2], 102379074 [MHC2], 102380075 [MHC2], 102381926 [MHC2], 102383340 [MHC2], 102384987 [MHC2], 102386612 [MHC2], 112552082 [MHC2], 112552083 [MHC2], 112552084 [MHC2]) -> 102386958 [TRAV] (binding/association)
- 102376004 [TNFSF13] -> TNFRSF13B; TNFRSF17 (binding/association)
- TNFSF13B -> TNFRSF13B; TNFRSF17; TNFRSF13C (binding/association)
- MADCAM1 --- ITGB7/102384870 [ITGA4]
- CXCL12 --- CXCR4
- CCL28 --- CCR10
- 102370271 [IGH] --- PIGR/102380646 [PIGR]
- CD40LG -> CD40 (binding/association)
- ICOSLG -> 102376924 [ICOS] (binding/association)
- IL15 --- IL15RA

Genes:
- CD40 (102368316): tumor necrosis factor receptor superfamily member 5 [K03160]
- CD40LG (102381504): tumor necrosis factor ligand superfamily member 5 [K03161]
- CCR9 (102370783): LOW QUALITY PROTEIN: C-C chemokine receptor type 9 [K04184]
- CCR10 (102384020): C-C chemokine receptor type 10 [K04185]
- CXCR4 (102370606): C-X-C chemokine receptor type 4 [K04189]
- MAP3K14 (102388858): mitogen-activated protein kinase kinase kinase 14 [K04466; EC 2.7.11.25]
- IL15RA (102371084): interleukin 15 receptor alpha [K05074]
- TNFRSF13B (102370716): tumor necrosis factor receptor superfamily member 13B [K05150]
- TNFRSF13C (102374903): tumor necrosis factor receptor superfamily member 13C [K05151]
- TNFRSF17 (102379526): tumor necrosis factor receptor superfamily member 17 [K05153]
- IL6 (102377828): interleukin-6 [K05405]
- CD80 (102385905): CD80 antigen [K05412]
- CD86 (102369398): T-lymphocyte activation antigen CD86 [K05413]
- IL4 (102374890): interleukin 4 [K05430]
- IL15 (102383562): interleukin 15 [K05433]
- IL10 (102383212): interleukin 10 [K05443]
- 102376004: tumor necrosis factor ligand superfamily member 13-like isoform X6 [K05475]
- TNFSF13B (102387817): tumor necrosis factor ligand superfamily member 13B [K05476]
- CCL28 (102385035): C-C motif chemokine 28 [K05513]
- CD28 (102377160): T-cell-specific surface glycoprotein CD28 [K06470]
- 102384870: integrin alpha-4 [K06483]
- ITGB7 (102378313): integrin beta-7 [K06590]
- ICOSLG (102378572): inducible T-cell co-stimulator ligand [K06710]
- 102376924: inducible T-cell co-stimulator [K06713]
- 102368015: DLA class II histocompatibility antigen, DR-1 beta chain-like [K06752]
- 102376901: HLA class II histocompatibility antigen, DR alpha chain isoform X1 [K06752]
- 102377679: HLA class II histocompatibility antigen, DM beta chain [K06752]
- 102379029: rano class II histocompatibility antigen, A beta chain-like [K06752]
- 102379074: DLA class II histocompatibility antigen, DR-1 beta chain [K06752]
- 102380075: uncharacterized protein LOC102380075 [K06752]
- 102381926: H-2 class II histocompatibility antigen, E-S beta chain [K06752]
- 102383340: DLA class II histocompatibility antigen, DR-1 beta chain-like [K06752]
- 102384987: DLA class II histocompatibility antigen, DR-1 beta chain [K06752]
- 102386612: DLA class II histocompatibility antigen, DR-1 beta chain isoform X1 [K06752]
- 112552082: HLA class II histocompatibility antigen, DP beta 1 chain-like [K06752]
- 112552083: HLA class II histocompatibility antigen, DM beta chain-like [K06752]
- 112552084: class II histocompatibility antigen, M alpha chain [K06752]
- MADCAM1 (102369527): mucosal addressin cell adhesion molecule 1 [K06779]
- 102370271: LOW QUALITY PROTEIN: uncharacterized protein LOC102370271 [K06856]
- CXCL12 (102387717): C-X-C motif chemokine 12 [K10031]
- 102386958: T cell receptor alpha chain V region [K10784]
- AICDA (102376898): single-stranded DNA cytosine deaminase [K10989; EC 3.5.4.38]
- 102380646: uncharacterized protein LOC102380646 [K13073]
- PIGR (102382233): polymeric immunoglobulin receptor [K13073]
- TGFB1 (102369002): transforming growth factor beta-1 [K13375]
